MapMan bin: Protein homeostasis > ubiquitin-proteasome system > ubiquitin-fold protein deconjugation > SUMO deconjugation > protease (OTS)
Species: Eucalyptus grandis
Database: MapMan bin assignment (PLAZA 5.0)
Identifier: 19.2.3.2.3
Parent bin: Protein homeostasis > ubiquitin-proteasome system > ubiquitin-fold protein deconjugation > SUMO deconjugation

Genes assigned to this bin (1):
- LOC104414228 (ubiquitin-like-specific protease 1D)
